fructan biosynthesis

Organism: Oryza sativa japonica Nipponbare
Source: RiceCyc 3.0 (computationally predicted pathway/genome database)

Reaction steps:
1. sucrose + sucrose => 1-kestotriose + β-D-glucose (EC 2.4.1.99; RXN-1781)
   enzyme: beta-fructofuranosidase, encoded by LOC_Os04g45290.1 (LOC_OS04G45290.1), LOC_Os02g01590.1 (LOC_OS02G01590.1)
2. 1-kestotriose + sucrose => 6G-kestotriose + sucrose (EC 2.4.1.-; RXN-1802)
   no enzyme is linked to this step in the database
3. 1-kestotriose + 1-kestotriose => 1,1-kestotetraose + sucrose (EC 2.4.1.100; RXN-1801)
   no enzyme is linked to this step in the database
   follows step 1
4. sucrose + sucrose => 6-kestotriose + β-D-glucose (EC 2.4.1.10; RXN-1803)
   no enzyme is linked to this step in the database
5. 1-kestotriose + sucrose => 1,6-kestotetraose + β-D-glucose (EC 2.4.1.10; RXN-1804)
   no enzyme is linked to this step in the database

Genes (2): LOC_Os04g45290.1, LOC_Os02g01590.1

Identifier: PWY-822
Pathway class: Sugars
Expected taxonomic range: Embryophyta
Evidence: computational
